Fatty Acid Degradation in Immundisolibacter cernigliae TR3 2
Subsystem of EMBL GEMs Immundisolibacter cernigliae TR3 2, a genome-scale metabolic model of Immundisolibacter cernigliae TR3 2. It holds 3 reactions and 8 genes.
The model file names no subsystems; reactions are grouped by the subsystem or pathway that their identifiers have in BiGG, VMH, KEGG or MetaCyc, so a group may be only a fragment of its pathway.

reaction | equation | compartment | EC | gene rule | PMID
ACOAD1: Acyl-CoA dehydrogenase (butanoyl-CoA) | Crotonoyl-CoA + H+ + NADH => Butanoyl-CoA + NAD+ | cytosol | 1.3.99.2 | WP_068802797.1 or WP_068803272.1 or WP_068804076.1 | -
ACOAD2: Acyl-CoA dehydrogenase (hexanoyl-CoA) | H+ + Trans-Hex-2-enoyl-CoA + NADH => Hexanoyl-CoA (n-C6:0CoA) + NAD+ | cytosol | 1.3.1.44 | WP_068802797.1 or WP_068805012.1 | -
FACOAL140: Fatty acid  CoA ligase  tetradecanoate | ATP + CoA + Tetradecanoate (n-C14:0) => AMP + Diphosphate + Tetradecanoyl-CoA (n-C14:0CoA) | cytosol | - | WP_068804422.1 or WP_068804530.1 or WP_075968164.1 or WP_083214751.1 | -

Genes: WP_068802797.1, WP_068803272.1, WP_068804076.1, WP_068805012.1, WP_068804422.1, WP_068804530.1, WP_075968164.1, WP_083214751.1